Selenocysteinyl-tRNA(Sec) biosynthesis in Aspergillus niger CBS 513.88

Class: Aminoacyl-tRNA biosynthesis. Proteins placed by automatic annotation (unreviewed entries).

Other members. Genes: An02g08600 (A2QDX2), An17g02340 (A2R9R6)
